Protein modification > glycosylation > N-linked glycosylation
Zea mays, MapMan bin assignment (MapMan store resource 537)

Identifier: 18.1.1
Parent bin: Protein modification > glycosylation
Child terms with annotated genes: Protein modification > glycosylation > N-linked glycosylation > dolichol-phosphate biosynthesis (5); Protein modification > glycosylation > N-linked glycosylation > DPMS dolichol-phosphate-mannose synthase complex (2); Protein modification > glycosylation > N-linked glycosylation > dolichol-phosphate-glucose synthase (ALG5) (1); Protein modification > glycosylation > N-linked glycosylation > dolichol-phosphate-linked oligosaccharide precursor assembly (17); Protein modification > glycosylation > N-linked glycosylation > oligosaccharyl transferase (OST) complex (13); Protein modification > glycosylation > N-linked glycosylation > complex N-glycan maturation (19); Protein modification > glycosylation > N-linked glycosylation > paucimannosidic N-glycan formation (5)

Protein modification > glycosylation > N-linked glycosylation > dolichol-phosphate biosynthesis (5):
- LOC100502028 (polyprenol reductase 1)
- LOC100284572 (undecaprenyl pyrophosphate synthetase)
- LOC103626608 (dolichol kinase EVAN)
- LOC100276550 (uncharacterized LOC100276550)
- LOC100283522 (undecaprenyl pyrophosphate synthetase)

Protein modification > glycosylation > N-linked glycosylation > DPMS dolichol-phosphate-mannose synthase complex (2):
- LOC100194221 (dolichol-phosphate mannosyltransferase-related)
- LOC100272978 (uncharacterized LOC100272978)

Protein modification > glycosylation > N-linked glycosylation > dolichol-phosphate-glucose synthase (ALG5) (1):
LOC100273013

Protein modification > glycosylation > N-linked glycosylation > dolichol-phosphate-linked oligosaccharide precursor assembly (17):
LOC100217271, LOC100274497, LOC100274516, LOC100276684, LOC100278369, LOC100279297, LOC100280032, LOC100281216, LOC100282442, LOC100282615, LOC100282626, LOC100285424, LOC100382966, LOC100384825, LOC103627568, LOC103631792, Zm00001d038345

Protein modification > glycosylation > N-linked glycosylation > oligosaccharyl transferase (OST) complex (13):
LOC100285254 LOC100273881 LOC100274092 LOC100274924 LOC100191802 LOC100279928 LOC100192699 LOC100217123 LOC100382512 LOC100279881 LOC541686 LOC100282884 LOC100282286

Protein modification > glycosylation > N-linked glycosylation > complex N-glycan maturation (19):
- LOC100273557 (3-alpha-L-fucosyltransferase)
- LOC100274447 (uncharacterized LOC100274447)
- LOC100279293 (uncharacterized LOC100279293)
- LOC100279534 (uncharacterized LOC100279534)
- LOC100279808 (uncharacterized LOC100279808)
- LOC100381400 (beta-12-N-acetylglucosaminyltransferase II)
- LOC100383593 (putative glucan 13-alpha-glucosidase)
- LOC100502340 (uncharacterized LOC100502340)
- LOC100502479 (Mannosyl-oligosaccharide 12-alpha-mannosidase MNS1)
- LOC103629937 (beta-1,3-galactosyltransferase GALT1)
- LOC103629954 (alpha-mannosidase 2)
- LOC103637831 (beta-1,3-galactosyltransferase GALT1)
- LOC103642037 (mannosyl-oligosaccharide 1,2-alpha-mannosidase MNS1)
- LOC103652327 (alpha-glucosidase 2)
- LOC732742 (4-alpha-L-fucosyltransferase)
- LOC732746 (beta-1,2-xylosyltransferase)
- LOC778434 (core alpha 1,3-fucosyltransferase)
- Zm00001d003736
- Zm00001d040449

Protein modification > glycosylation > N-linked glycosylation > paucimannosidic N-glycan formation (5):
LOC100277104, LOC100280178, LOC100280704, LOC100281192, LOC103630365
